Organism: Photobacterium gaetbulicola Gung47. Proteins placed by automatic annotation (unreviewed entries).

Sub-pathway: 5-aminolevulinate from L-glutamyl-tRNA(Glu)
Step 1 of 2: glutamyl-tRNA reductase (EC 1.2.1.70). Genes: hemA (H744_2c1035, A0A0C5W863)
  (S)-4-amino-5-oxopentanoate + tRNA(Glu) + NADP(+) = L-glutamyl-tRNA(Glu) + NADPH + H(+) [RHEA:12344]
Step 2 of 2: glutamate-1-semialdehyde 2,1-aminomutase (EC 5.4.3.8). Genes: hemL (H744_2c3264, A0A0C5WDT2)
  (S)-4-amino-5-oxopentanoate = 5-aminolevulinate [RHEA:14265]

Sub-pathway: coproporphyrinogen-III from 5-aminolevulinate
Step 1 of 4: porphobilinogen synthase (EC 4.2.1.24). Genes: H744_2c0239 (A0A0C5WL13)
  2 5-aminolevulinate = porphobilinogen + 2 H2O + H(+) [RHEA:24064]
Step 2 of 4: hydroxymethylbilane synthase (EC 2.5.1.61). Genes: hemC (H744_2c0230, A0A0C5WIM5)
  4 porphobilinogen + H2O = hydroxymethylbilane + 4 NH4(+) [RHEA:13185]
Step 3 of 4: uroporphyrinogen-III synthase (EC 4.2.1.75). Genes: H744_2c0231 (A0A0C5WPI6)
  hydroxymethylbilane = uroporphyrinogen III + H2O [RHEA:18965]
Step 4 of 4: uroporphyrinogen decarboxylase (EC 4.1.1.37). Genes: hemE (H744_2c0138, A0A0C5WV06)
  uroporphyrinogen III + 4 H(+) = coproporphyrinogen III + 4 CO2 [RHEA:19865]

Sub-pathway: protoporphyrinogen-IX from coproporphyrinogen-III (AdoMet route)
Step 1 of 1: coproporphyrinogen dehydrogenase (EC 1.3.98.3). Genes: H744_2c0202 (A0A0C5WV37)
  coproporphyrinogen III + 2 S-adenosyl-L-methionine = protoporphyrinogen IX + 2 5'-deoxyadenosine + 2 L-methionine + 2 CO2 [RHEA:15425]

Sub-pathway: protoporphyrinogen-IX from coproporphyrinogen-III (O2 route)
Step 1 of 1: coproporphyrinogen oxidase (EC 1.3.3.3). Genes: hemF (H744_2c0267, A0A0C5W671)
  coproporphyrinogen III + O2 + 2 H(+) = protoporphyrinogen IX + 2 CO2 + 2 H2O [RHEA:18257]

Sub-pathway: protoporphyrin-IX from protoporphyrinogen-IX
Step 1 of 1: protoporphyrinogen IX dehydrogenase (quinone) (EC 1.3.5.3). Genes: hemG (H744_2c0338, A0A0C5WLB6)
  protoporphyrinogen IX + 3 a quinone = protoporphyrin IX + 3 a quinol [RHEA:65032]
  protoporphyrinogen IX + 3 a ubiquinone = protoporphyrin IX + 3 a ubiquinol [RHEA:63936]
  protoporphyrinogen IX + 3 a menaquinone = protoporphyrin IX + 3 a menaquinol [RHEA:27409]

Pathway: protoporphyrin-IX biosynthesis (porphyrin-containing compound metabolism) in Photobacterium gaetbulicola Gung47.
